EMBL GEMs Bacillus shacheensis HNA 14: Purine and Pyrimidine Biosynthesis
Organism: Bacillus shacheensis HNA 14
19 reactions and 20 genes.
The model file names no subsystems; reactions are grouped by the subsystem or pathway that their identifiers have in BiGG, VMH, KEGG or MetaCyc, so a group may be only a fragment of its pathway.

1. Aspartate carbamoyltransferase, EC 2.1.3.2
   L-Aspartate + Carbamoyl phosphate -> N-Carbamoyl-L-aspartate + H+ + Phosphate  (cytosol)
   Genes: WP_082676529.1

2. Dihydroorotase, EC 3.5.2.3
   (S)-Dihydroorotate + H2O <-> N-Carbamoyl-L-aspartate + H+  (cytosol)
   Genes: WP_059104683.1

3. CTP synthase (glutamine), EC 6.3.4.2
   ATP + L-Glutamine + H2O + UTP -> ADP + CTP + L-Glutamate + 2 H+ + Phosphate  (cytosol)
   Genes: WP_059104164.1

4. Dihydoorotic acid dehydrogenase  irreversible, EC 1.3.99.11
   (S)-Dihydroorotate + O2 -> Hydrogen peroxide + Orotate  (cytosol)
   Genes: WP_059104679.1 and WP_059104680.1

5. Orotate phosphoribosyltransferase, EC 2.4.2.10
   Orotidine 5'-phosphate + Diphosphate <-> Orotate + 5-Phospho-alpha-D-ribose 1-diphosphate  (cytosol)
   Genes: WP_059104677.1

6. Glutamine phosphoribosyldiphosphate amidotransferase, EC 2.4.2.14
   L-Glutamine + H2O + 5-Phospho-alpha-D-ribose 1-diphosphate -> L-Glutamate + Diphosphate + 5-Phospho-beta-D-ribosylamine  (cytosol)
   Genes: WP_059104465.1

7. Phosphoribosylglycinamide synthase, EC 6.3.4.13
   ATP + Glycine + 5-Phospho-beta-D-ribosylamine <-> ADP + N1-(5-Phospho-D-ribosyl)glycinamide + H+ + Phosphate  (cytosol)
   Genes: WP_059104469.1

8. Phosphoribosylglycinamide formyltransferase, EC 2.1.2.2
   10-Formyltetrahydrofolate + N1-(5-Phospho-D-ribosyl)glycinamide <-> N2-Formyl-N1-(5-phospho-D-ribosyl)glycinamide + H+ + 5,6,7,8-Tetrahydrofolate  (cytosol)
   Genes: WP_059104467.1

9. Phosphoribosylformylglycinamidine synthase, EC 6.3.5.3
   ATP + N2-Formyl-N1-(5-phospho-D-ribosyl)glycinamide + L-Glutamine + H2O -> ADP + 2-(Formamido)-N1-(5-phospho-D-ribosyl)acetamidine + L-Glutamate + H+ + Phosphate  (cytosol)
   Genes: WP_059103926.1

10. Phosphoribosylaminoimidazolecarboxamide formyltransferase, EC 2.1.2.3
   10-Formyltetrahydrofolate + 5-Amino-1-(5-Phospho-D-ribosyl)imidazole-4-carboxamide <-> 5-Formamido-1-(5-phospho-D-ribosyl)imidazole-4-carboxamide + 5,6,7,8-Tetrahydrofolate  (cytosol)
   Genes: WP_059104468.1

11. Orotidine-5'-phosphate decarboxylase, EC 4.1.1.23
   H+ + Orotidine 5'-phosphate -> CO2 + UMP  (cytosol)
   Genes: WP_059104678.1

12. Phosphoribosylaminoimidazolesuccinocarboxamide synthase, EC 6.3.2.6
   5-amino-1-(5-phospho-D-ribosyl)imidazole-4-carboxylate + L-Aspartate + ATP -> (S)-2-[5-Amino-1-(5-phospho-D-ribosyl)imidazole-4-carboxamido]succinate + ADP + H+ + Phosphate  (cytosol)
   Genes: WP_059104461.1

13. Adenylosuccinate lyase, EC 4.3.2.2
   (S)-2-[5-Amino-1-(5-phospho-D-ribosyl)imidazole-4-carboxamido]succinate <-> 5-Amino-1-(5-Phospho-D-ribosyl)imidazole-4-carboxamide + Fumarate  (cytosol)
   Genes: WP_059104460.1

14. Adenylsuccinate lyase, EC 4.3.2.2
   N6-(1,2-Dicarboxyethyl)-AMP <-> AMP + Fumarate  (cytosol)
   Genes: WP_059104460.1

15. Adenylosuccinate synthase, EC 6.3.4.4
   L-Aspartate + GTP + IMP -> N6-(1,2-Dicarboxyethyl)-AMP + GDP + 2 H+ + Phosphate  (cytosol)
   Genes: WP_059105072.1

16. Guanylate kinase  GMPdATP, EC 2.7.4.8
   DATP + GMP <-> DADP + GDP  (cytosol)
   Genes: WP_059104671.1

17. GMP reductase, EC 1.7.1.7
   GMP + 2 H+ + Nicotinamide adenine dinucleotide phosphate - reduced -> IMP + Nicotinamide adenine dinucleotide phosphate + Ammonium  (cytosol)
   Genes: WP_059103333.1

18. IMP dehydrogenase, EC 1.1.1.205
   H2O + IMP + Nicotinamide adenine dinucleotide -> H+ + Nicotinamide adenine dinucleotide - reduced + Xanthosine 5'-phosphate  (cytosol)
   Genes: WP_059103688.1 or WP_059106182.1

19. GMP synthase, EC 6.3.5.2
   ATP + L-Glutamine + H2O + Xanthosine 5'-phosphate -> AMP + L-Glutamate + GMP + 2 H+ + Diphosphate  (cytosol)
   Genes: WP_059105364.1